Sec pathway in Falsihalocynthiibacter arcticus PAMC 20958

Genome GCF_000812665.2 (Alphaproteobacteria); 7 of 9 orthologous groups present.

- SecA, Preprotein translocase subunit SecA (COG0653): RC74_RS06095 (WP_039002824.1, 891 aa)
- SecB, Preprotein translocase subunit SecB (COG1952): RC74_RS05830 (WP_039002881.1, 171 aa)
- SecE, Preprotein translocase subunit SecE (COG0690): RC74_RS04365 (WP_039003436.1, 67 aa)
- SecY, Preprotein translocase subunit SecY (COG0201): RC74_RS04160 (WP_039004062.1, 452 aa)
- Srp, Signal recognition particle GTPase Srp/Ffh (COG0541): RC74_RS03825 (WP_039001619.1, 499 aa)
- FtsY, Signal recognition particle GTPase FtsY (COG0552): RC74_RS00280 (WP_039002587.1, 359 aa)
- YidC, Membrane protein insertase Oxa1/YidC/SpoIIIJ (COG0706): RC74_RS04050 (WP_039004043.1, 599 aa)
Not found in this genome: SecG (COG1314), Oxa1 (COG1422)
